# Vitamin B6 metabolism - Pseudomonas abietaniphila
KEGG pathway pabn00750
Organism: Pseudomonas abietaniphila (Prokaryotes > Bacteria > other Gammaproteobacteria > Pseudomonas)
Projected from a reference pathway through KEGG orthologs, so not all of it need apply to this organism.
Only part of this genome's gene assignments is listed here.
Class: Metabolism > Metabolism of cofactors and vitamins

Reactions:
- D-Erythrose 4-phosphate <=> 4-Phospho-D-erythronate. D-Erythrose 4-phosphate + NAD+ + H2O <=> 4-Phospho-D-erythronate + NADH + H+ (R01825, EC 1.2.1.72). Catalysed by D-erythrose 4-phosphate dehydrogenase: epd (ABDX87_12140).
- 2-Oxo-3-hydroxy-4-phosphobutanoate <=> O-Phospho-4-hydroxy-L-threonine. O-Phospho-4-hydroxy-L-threonine + 2-Oxoglutarate <=> 2-Oxo-3-hydroxy-4-phosphobutanoate + L-Glutamate (R05085, EC 2.6.1.52). Catalysed by phosphoserine aminotransferase: serC (ABDX87_06310).
- Pyridoxine phosphate => Pyridoxal phosphate. Pyridoxine phosphate + Oxygen <=> Hydrogen peroxide + Pyridoxal phosphate (R00278, EC 1.4.3.5). Catalysed by pyridoxamine 5'-phosphate oxidase: pdxH (ABDX87_07310).
- Pyridoxine <=> Pyridoxal. Pyridoxine + Oxygen <=> Pyridoxal + Hydrogen peroxide (R01711, EC 1.4.3.5). Catalysed by pyridoxamine 5'-phosphate oxidase: pdxH.
- Pyridoxamine phosphate => Pyridoxal phosphate. Pyridoxamine phosphate + H2O + Oxygen <=> Pyridoxal phosphate + Ammonia + Hydrogen peroxide (R00277, EC 1.4.3.5). Catalysed by pyridoxamine 5'-phosphate oxidase: pdxH.
- Pyridoxamine <=> Pyridoxal. Pyridoxamine + H2O + Oxygen <=> Pyridoxal + Ammonia + Hydrogen peroxide (R01710, EC 1.4.3.5). Catalysed by pyridoxamine 5'-phosphate oxidase: pdxH.
